MapMan bin: Solute transport > carrier-mediated transport > CDF superfamily > CaCA family
Species: Allium sativum
Database: MapMan bin assignment (PLAZA 5.0)
Identifier: 24.2.9.1
Parent bin: Solute transport > carrier-mediated transport > CDF superfamily
Child terms with annotated genes: Solute transport > carrier-mediated transport > CDF superfamily > CaCA family > cation antiporter (CAX) (14); Solute transport > carrier-mediated transport > CDF superfamily > CaCA family > cation:calcium cation exchanger (CCX) (10); Solute transport > carrier-mediated transport > CDF superfamily > CaCA family > magnesium cation:proton antiporter (MHX) (1); Solute transport > carrier-mediated transport > CDF superfamily > CaCA family > cation exchanger (NCL/EF-CAX) (6)

Solute transport > carrier-mediated transport > CDF superfamily > CaCA family > cation antiporter (CAX) (14):
- Asa7G07533
- Asa7G00192
- Asa2G06619
- Asa8G05109
- Asa0G00010
- Asa6G04889
- Asa2G05455
- Asa8G05194
- Asa4G06278
- Asa2G03859
- Asa2G05453
- Asa0G03522
- Asa5G05310
- Asa2G05457

Solute transport > carrier-mediated transport > CDF superfamily > CaCA family > cation:calcium cation exchanger (CCX) (10):
- Asa2G02275
- Asa2G02276
- Asa3G04207
- Asa4G01808
- Asa4G01809
- Asa7G02477
- Asa7G02478
- Asa7G05185
- Asa8G00305
- Asa8G00306

Solute transport > carrier-mediated transport > CDF superfamily > CaCA family > magnesium cation:proton antiporter (MHX) (1):
- Asa7G02235

Solute transport > carrier-mediated transport > CDF superfamily > CaCA family > cation exchanger (NCL/EF-CAX) (6):
Asa0G03667, Asa0G03668, Asa1G00352, Asa6G06996, Asa8G05195, Asa8G05563
